Organism: Pan troglodytes

Receptors in cell-cell communication lists:
1. IL20RA: listed by ConnectomeDB2025; inferred from the human pair; PMID 11564763, 12351624
2. IL20RB: listed by ConnectomeDB2025; inferred from the human pair; PMID 11564763, 12351624

Ligand: IL19